Phospholipid metabolism in Arthrobacter pityocampae

Class: Lipid metabolism. Proteins placed by automatic annotation (unreviewed entries).

Other members. Genes: pgsA (C4K88_06775, A0A2S5IXV6), C4K88_07195 (A0A2S5IY46)
